A KEGG organism pathway
Organism: Pseudomonas piscis (Prokaryotes > Bacteria > other Gammaproteobacteria > Pseudomonas)
Genes are placed on KEGG's reference pathway by orthology. The organism may not use every step.

Reaction sequence 1:
1) Oxaloacetate + Propanoyl-CoA <=> 2-Methylcitrate. 2-Methylcitrate + CoA <=> Propanoyl-CoA + Oxaloacetate + H2O (R00931, EC 2.3.3.5). Catalysed by 2-methylcitrate synthase: prpC (QL104_09765).
2) 2-Methylcitrate => 2-Methyl-trans-aconitate. 2-Methylcitrate <=> 2-Methyl-trans-aconitate + H2O (R11263, EC 4.2.1.117). Catalysed by 2-methylcitrate dehydratase (2-methyl-trans-aconitate forming): acnD (QL104_09770).
3) 2-Methyl-trans-aconitate <=> (Z)-But-2-ene-1,2,3-tricarboxylate (R11264, EC 5.3.3.-). Catalysed by 2-methylaconitate isomerase: prpF (QL104_09775).
Alternative to steps 2-3: 2-Methylcitrate => (Z)-But-2-ene-1,2,3-tricarboxylate. 2-Methylcitrate <=> (Z)-But-2-ene-1,2,3-tricarboxylate + H2O (R04424, EC 4.2.1.79). Catalysed by 2-methylcitrate dehydratase: prpD (QL104_09780).
4) (Z)-But-2-ene-1,2,3-tricarboxylate <=> (2S,3R)-3-Hydroxybutane-1,2,3-tricarboxylate. (2S,3R)-3-Hydroxybutane-1,2,3-tricarboxylate <=> (Z)-But-2-ene-1,2,3-tricarboxylate + H2O (R04425, EC 4.2.1.99). Catalysed by aconitate hydratase 2 / 2-methylisocitrate dehydratase: acnB (QL104_17605).
5) (2S,3R)-3-Hydroxybutane-1,2,3-tricarboxylate <=> Succinate. (2S,3R)-3-Hydroxybutane-1,2,3-tricarboxylate <=> Pyruvate + Succinate (R00409, EC 4.1.3.30). Catalysed by methylisocitrate lyase: prpB (QL104_09760).
6) Succinate => Fumarate. Quinone + Succinate <=> Hydroquinone + Fumarate (R02164, EC 1.3.5.1). Catalysed by succinate dehydrogenase flavoprotein subunit: sdhA (QL104_08950); succinate dehydrogenase iron-sulfur subunit: QL104_08955; succinate dehydrogenase cytochrome b subunit: sdhC (QL104_08940); succinate dehydrogenase membrane anchor subunit: sdhD (QL104_08945).
7) Fumarate => (S)-Malate. (S)-Malate <=> Fumarate + H2O (R01082, EC 4.2.1.2). Catalysed by fumarate hydratase, class I: QL104_24530; fumarate hydratase, class II: QL104_04585, QL104_22455.
8) (S)-Malate => Oxaloacetate. (S)-Malate + Quinone <=> Oxaloacetate + Hydroquinone (R00361, EC 1.1.5.4). Catalysed by malate dehydrogenase (quinone): mqo (QL104_12765), mqo (QL104_26180).

Further reactions:
Propanoyl-CoA <=> Propenoyl-CoA. Electron-transferring flavoprotein + Propanoyl-CoA <=> Reduced electron-transferring flavoprotein + Propenoyl-CoA (R04432, EC 1.3.8.1). Catalysed by butyryl-CoA dehydrogenase: QL104_16145.
Propenoyl-CoA <=> 3-Hydroxypropionyl-CoA. 3-Hydroxypropionyl-CoA <=> Propenoyl-CoA + H2O (R03045, EC 4.2.1.17). Catalysed by enoyl-CoA hydratase: QL104_16140; 3-hydroxyacyl-CoA dehydrogenase / enoyl-CoA hydratase / 3-hydroxybutyryl-CoA epimerase: QL104_09620; 3-hydroxyacyl-CoA dehydrogenase / enoyl-CoA hydratase / 3-hydroxybutyryl-CoA epimerase / enoyl-CoA isomerase: fadB (QL104_10235).
3-Oxopropanoate => Acetyl-CoA. 3-Oxopropanoate + CoA + NAD+ <=> Acetyl-CoA + CO2 + NADH + H+ (R00705, EC 1.2.1.18, 1.2.1.27). Catalysed by malonate-semialdehyde dehydrogenase (acetylating) / methylmalonate-semialdehyde dehydrogenase: QL104_03640, QL104_03705.
3-Oxopropanoate => Acetyl-CoA. 3-Oxopropanoate + CoA + NADP+ <=> Acetyl-CoA + CO2 + NADPH + H+ (R00706, EC 1.2.1.18). Catalysed by malonate-semialdehyde dehydrogenase (acetylating) / methylmalonate-semialdehyde dehydrogenase: QL104_03640, QL104_03705.
Propanoyl-CoA <=> Propionyladenylate. Propionyladenylate + CoA <=> AMP + Propanoyl-CoA (R00926, EC 6.2.1.1, 6.2.1.17). Catalysed by acetyl-CoA synthetase: QL104_16160, acs (QL104_23450), acs (QL104_26880); propionyl-CoA synthetase: QL104_14475.
Propionyladenylate <=> Propanoate. ATP + Propanoate <=> Diphosphate + Propionyladenylate (R01354, EC 6.2.1.1, 6.2.1.17). Catalysed by acetyl-CoA synthetase: QL104_16160, acs; propionyl-CoA synthetase: QL104_14475.
Propanoate <=> Propanoyl-CoA. ATP + Propanoate + CoA <=> ADP + Orthophosphate + Propanoyl-CoA (R00920, EC 6.2.1.13). Catalysed by acetate---CoA ligase (ADP-forming): QL104_17240.
Propanoyl phosphate <=> Propanoyl-CoA. Propanoyl-CoA + Orthophosphate <=> Propanoyl phosphate + CoA (R00921, EC 2.3.1.8). Catalysed by phosphate acetyltransferase: pta (QL104_04740).
Thiamin diphosphate + 2-Oxobutanoate => 2-(alpha-Hydroxypropyl)thiamine diphosphate. 2-Oxobutanoate + Thiamin diphosphate <=> 2-(alpha-Hydroxypropyl)thiamine diphosphate + CO2 (R10996, EC 1.2.4.4). Catalysed by 2-oxoisovalerate dehydrogenase E1 component subunit alpha: QL104_13325; 2-oxoisovalerate dehydrogenase E1 component subunit beta: QL104_13320.
2-(alpha-Hydroxypropyl)thiamine diphosphate + Enzyme N6-(lipoyl)lysine <=> Enzyme N6-(S-propyldihydrolipoyl)lysine + Thiamin diphosphate (R10997, EC 1.2.4.4). Catalysed by 2-oxoisovalerate dehydrogenase E1 component subunit alpha: QL104_13325; 2-oxoisovalerate dehydrogenase E1 component subunit beta: QL104_13320.
Enzyme N6-(S-propyldihydrolipoyl)lysine => Enzyme N6-(dihydrolipoyl)lysine + Propanoyl-CoA. Propanoyl-CoA + Enzyme N6-(dihydrolipoyl)lysine <=> CoA + Enzyme N6-(S-propyldihydrolipoyl)lysine (R10998, EC 2.3.1.168). Catalysed by 2-oxoisovalerate dehydrogenase E2 component (dihydrolipoyl transacylase): QL104_13315.
Enzyme N6-(dihydrolipoyl)lysine => Enzyme N6-(lipoyl)lysine. Enzyme N6-(dihydrolipoyl)lysine + NAD+ <=> Enzyme N6-(lipoyl)lysine + NADH + H+ (R07618, EC 1.8.1.4). Catalysed by dihydrolipoyl dehydrogenase: lpdA (QL104_08970), lpdA (QL104_13310), lpdA (QL104_01395).
Propenoyl-CoA => Propanoyl-CoA. Propanoyl-CoA + NADP+ <=> Propenoyl-CoA + NADPH + H+ (R00919, EC 1.3.1.-). Catalysed by acrylyl-CoA reductase (NADPH): QL104_12860.
3-Oxopropanoate <=> beta-Alanine. L-Alanine + 3-Oxopropanoate <=> Pyruvate + beta-Alanine (R00907, EC 2.6.1.18). Catalysed by beta-alanine--pyruvate transaminase: QL104_03635.
beta-Alanine <=> 3-Oxopropanoate. beta-Alanine + 2-Oxoglutarate <=> 3-Oxopropanoate + L-Glutamate (R00908, EC 2.6.1.19). Catalysed by 4-aminobutyrate aminotransferase / (S)-3-amino-2-methylpropionate transaminase / 5-aminovalerate transaminase: QL104_23515, QL104_24945.
Acetyl-CoA => Malonyl-CoA. ATP + Acetyl-CoA + HCO3- <=> ADP + Orthophosphate + Malonyl-CoA (R00742, EC 6.4.1.2). Catalysed by acetyl-CoA carboxylase, biotin carboxylase subunit: accC (QL104_03345), QL104_23670; acetyl-CoA carboxylase carboxyl transferase subunit alpha: QL104_05925; acetyl-CoA carboxylase carboxyl transferase subunit beta: accD (QL104_10900); acetyl-CoA carboxylase biotin carboxyl carrier protein: accB (QL104_03350), QL104_23675.
(S)-Methylmalonate semialdehyde => Propanoyl-CoA. (S)-Methylmalonate semialdehyde + CoA + NAD+ <=> Propanoyl-CoA + CO2 + NADH + H+ (R00935, EC 1.2.1.27). Catalysed by malonate-semialdehyde dehydrogenase (acetylating) / methylmalonate-semialdehyde dehydrogenase: QL104_03640, QL104_03705.
Succinate <=> Succinyl-CoA. ATP + Succinate + CoA <=> ADP + Orthophosphate + Succinyl-CoA (R00405, EC 6.2.1.5). Catalysed by succinyl-CoA synthetase alpha subunit: sucD (QL104_08980); succinyl-CoA synthetase beta subunit: sucC (QL104_08975).

This pathway is Propanoate metabolism - Pseudomonas piscis.
KEGG pathway ppii00640
Class: Metabolism > Carbohydrate metabolism

Modules complete in this genome:
Methylcitrate cycle (M00982)
